Organism: Oryza sativa Japonica Group
Source: MapMan bin assignment (MapMan store resource 541)

Component (1):
- LOC4347889 (protein HIRA-like)

Component UBN (1):
- LOC4338838 (ubinuclein-1)

MapMan bin: Chromatin organisation > histone chaperone activities > HIRA histone chaperone complex
Identifier: 12.2.3
Parent bin: Chromatin organisation > histone chaperone activities
Child terms with annotated genes: Chromatin organisation > histone chaperone activities > HIRA histone chaperone complex > component HIRA (1); Chromatin organisation > histone chaperone activities > HIRA histone chaperone complex > component UBN (1)
